L-methionine biosynthesis via de novo pathway in Streptomyces benahoarensis

Class: Amino-acid biosynthesis. Proteins placed by automatic annotation (unreviewed entries).

Sub-pathway: L-homoserine from L-aspartate
Step 1 of 3: aspartate kinase (EC 2.7.2.4). Genes: FNZ23_22100 (A0A553YZC8)
  L-aspartate + ATP = 4-phospho-L-aspartate + ADP [RHEA:23776]
Step 2 of 3: aspartate-semialdehyde dehydrogenase (EC 1.2.1.11). Genes: asd (FNZ23_28165, A0A553XXN9)
  L-aspartate 4-semialdehyde + phosphate + NADP(+) = 4-phospho-L-aspartate + NADPH + H(+) [RHEA:24284]
Step 3 of 3: homoserine dehydrogenase (EC 1.1.1.3). Genes: FNZ23_12540 (A0A553ZJ88)
  L-homoserine + NAD(+) = L-aspartate 4-semialdehyde + NADH + H(+) [RHEA:15757]
  L-homoserine + NADP(+) = L-aspartate 4-semialdehyde + NADPH + H(+) [RHEA:15761]

Sub-pathway: L-methionine from L-homocysteine (MetE route)
Step 1 of 1: 5-methyltetrahydropteroyltriglutamate--homocysteine S-methyltransferase (EC 2.1.1.14). Genes: metE (FNZ23_08400, A0A553ZMM2)
  5-methyltetrahydropteroyltri-L-glutamate + L-homocysteine = tetrahydropteroyltri-L-glutamate + L-methionine [RHEA:21196]

Sub-pathway: L-methionine from L-homocysteine (MetH route)
Step 1 of 1: methionine synthase (EC 2.1.1.13). Genes: metH (FNZ23_02820, A0A553ZQF2)
  (6S)-5-methyl-5,6,7,8-tetrahydrofolate + L-homocysteine = (6S)-5,6,7,8-tetrahydrofolate + L-methionine [RHEA:11172]
